Organism: Ostreococcus lucimarinus
Source: MapMan bin assignment (Mercator4 X4, Ensembl Plants 39)

Genes assigned to this bin (1):
- OSTLU_38767 (hypothetical protein)

MapMan bin: Vesicle trafficking > regulation of membrane tethering and fusion > RAB-GTPase activities > E-class RAB GTPase
Identifier: 22.9.1.5
Parent bin: Vesicle trafficking > regulation of membrane tethering and fusion > RAB-GTPase activities
